A KEGG organism pathway
Organism: Yersinia pseudotuberculosis IP 31758 (serotype O:1b) (Prokaryotes > Bacteria > Enterobacteria > Yersinia)
Projected from a reference pathway through KEGG orthologs, so not all of it need apply to this organism.

## Reaction sequence 1
(1) Phosphoenolpyruvate + CO2 => Oxaloacetate. Orthophosphate + Oxaloacetate <=> H2O + Phosphoenolpyruvate + CO2 (R00345, EC 4.1.1.31). Catalysed by phosphoenolpyruvate carboxylase: ppc (YpsIP31758_0125).
(2) Oxaloacetate => (S)-Malate. (S)-Malate + NAD+ <=> Oxaloacetate + NADH + H+ (R00342, EC 1.1.1.37). Catalysed by malate dehydrogenase: mdh (YpsIP31758_3616).

## Reaction sequence 2 (genes listed for only part of it)
(1) CO2 + D-Ribulose 1,5-bisphosphate => 3-Phospho-D-glycerate. Reaction R00024. No gene is listed for this step.
(2) 3-Phospho-D-glycerate => 3-Phospho-D-glyceroyl phosphate. ATP + 3-Phospho-D-glycerate <=> ADP + 3-Phospho-D-glyceroyl phosphate (R01512, EC 2.7.2.3). Catalysed by phosphoglycerate kinase: pgk (YpsIP31758_0849).
(3) 3-Phospho-D-glyceroyl phosphate => D-Glyceraldehyde 3-phosphate. D-Glyceraldehyde 3-phosphate + Orthophosphate + NAD+ <=> 3-Phospho-D-glyceroyl phosphate + NADH + H+ (R01061, EC 1.2.1.12). Catalysed by glyceraldehyde 3-phosphate dehydrogenase (phosphorylating): gapA (YpsIP31758_1987).
(4) D-Glyceraldehyde 3-phosphate <=> Glycerone phosphate (R01015, EC 5.3.1.1). Catalysed by triosephosphate isomerase (TIM): tpiA (YpsIP31758_0096).
(5) D-Glyceraldehyde 3-phosphate + Glycerone phosphate => D-Fructose 1,6-bisphosphate. D-Fructose 1,6-bisphosphate <=> Glycerone phosphate + D-Glyceraldehyde 3-phosphate (R01068, EC 4.1.2.13). Catalysed by fructose-bisphosphate aldolase, class II: fbaA (YpsIP31758_0850), YpsIP31758_4026.
(6) D-Fructose 1,6-bisphosphate => D-Fructose 6-phosphate. D-Fructose 1,6-bisphosphate + H2O <=> D-Fructose 6-phosphate + Orthophosphate (R00762, EC 3.1.3.11). Catalysed by fructose-1,6-bisphosphatase II: glpX (YpsIP31758_0100); fructose-1,6-bisphosphatase I: fbp (YpsIP31758_3621).
(7) D-Fructose 6-phosphate + D-Glyceraldehyde 3-phosphate <=> D-Erythrose 4-phosphate + D-Xylulose 5-phosphate (R01067, EC 2.2.1.1). Catalysed by transketolase: tkt (YpsIP31758_0847), YpsIP31758_3248, YpsIP31758_3249.
(8) D-Erythrose 4-phosphate + Glycerone phosphate => Sedoheptulose 1,7-bisphosphate. Sedoheptulose 1,7-bisphosphate <=> Glycerone phosphate + D-Erythrose 4-phosphate (R01829, EC 4.1.2.13). Catalysed by fructose-bisphosphate aldolase, class II: fbaA, YpsIP31758_4026.
(9) From the product of step 7: D-Erythrose 4-phosphate + D-Fructose 6-phosphate => Sedoheptulose 7-phosphate + D-Glyceraldehyde 3-phosphate. Sedoheptulose 7-phosphate + D-Glyceraldehyde 3-phosphate <=> D-Erythrose 4-phosphate + D-Fructose 6-phosphate (R08575, EC 2.2.1.2). Catalysed by transaldolase: tal (YpsIP31758_3472).
(10) From the product of step 8: Sedoheptulose 1,7-bisphosphate => Sedoheptulose 7-phosphate. Reaction R01845. No gene is listed for this step.
(11) Sedoheptulose 7-phosphate + D-Glyceraldehyde 3-phosphate <=> D-Ribose 5-phosphate + D-Xylulose 5-phosphate (R01641, EC 2.2.1.1). Catalysed by transketolase: tkt, YpsIP31758_3248, YpsIP31758_3249.
(12) D-Ribose 5-phosphate <=> D-Ribulose 5-phosphate (R01056, EC 5.3.1.6). Catalysed by ribose 5-phosphate isomerase A: rpiA2 (YpsIP31758_0855), rpiA1 (YpsIP31758_2690); ribose 5-phosphate isomerase B: rpiB (YpsIP31758_3289).
(13) From the product of step 11: D-Xylulose 5-phosphate => D-Ribulose 5-phosphate. D-Ribulose 5-phosphate <=> D-Xylulose 5-phosphate (R01529, EC 5.1.3.1). Catalysed by ribulose-phosphate 3-epimerase: rpe (YpsIP31758_3962).
(14) D-Ribulose 5-phosphate => D-Ribulose 1,5-bisphosphate. ATP + D-Ribulose 5-phosphate <=> ADP + D-Ribulose 1,5-bisphosphate (R01523, EC 2.7.1.19). Catalysed by phosphoribulokinase: YpsIP31758_3942.

## Further reactions
Oxaloacetate => Phosphoenolpyruvate. ATP + Oxaloacetate <=> ADP + Phosphoenolpyruvate + CO2 (R00341, EC 4.1.1.49). Catalysed by phosphoenolpyruvate carboxykinase (ATP): pckA (YpsIP31758_3978).
(S)-Malate <=> Pyruvate + CO2. (S)-Malate + NADP+ <=> Pyruvate + CO2 + NADPH + H+ (R00216, EC 1.1.1.40). Catalysed by malate dehydrogenase (oxaloacetate-decarboxylating)(NADP+): maeB (YpsIP31758_1277).

This pathway is Carbon fixation in photosynthetic organisms - Yersinia pseudotuberculosis IP 31758 (serotype O:1b).
KEGG pathway ypi00710
Class: Metabolism > Energy metabolism

## Modules complete in this genome
CAM (Crassulacean acid metabolism), dark (M00168)
